Organism: Apibacter raozihei HY041, genome GCF_004014855.1 (Bacteroidota); 3 of 7 orthologous groups of one pathway present.

- NrdD, Anaerobic ribonucleoside-triphosphate reductase (COG1328; EC 1.1.98.6): EOV51_RS11575 (WP_128152687.1, 735 aa)
- Dut, dUTP pyrophosphatase (dUTPase) (COG0756; EC 3.6.1.23): EOV51_RS01220 (WP_128149034.1, 144 aa)
- ThyA, Thymidylate synthase (COG0207; EC 2.1.1.45): EOV51_RS10060 (WP_128152399.1, 264 aa)
Not found in this genome: Dcd (COG0717), Dut2 (COG4508), ThyX (COG1351), Tmk (COG0125)

Pathway or system: Thymidylate biosynthesis.
